Protein export - Leptolyngbya sp. NIES-3755
KEGG pathway len03060
Organism: Leptolyngbya sp. NIES-3755 (Prokaryotes > Bacteria > Cyanobacteriota > Leptolyngbya)
Derived from the reference map by orthology, which does not show that the pathway is active here.
Class: Genetic Information Processing > Folding, sorting and degradation

Genes
- LEP3755_13400: preprotein translocase SecY [K03076]
- LEP3755_54080: preprotein translocase subunit SecE [K03073]
- LEP3755_29760: hypothetical protein ycf47 [K03075]
- LEP3755_41860: protein-export membrane protein SecD [K03072]
- LEP3755_41850: protein-export membrane protein SecF [K03074]
- LEP3755_34990: YidC/Oxa1 family lipolytic protein [K03217]
- LEP3755_49040: preprotein translocase subunit secA [K03070; EC 7.4.2.8]
- LEP3755_03000: signal recognition particle protein [K03106; EC 3.6.5.4]
- LEP3755_14910: signal recognition particle-docking protein FtsY [K03110]
- LEP3755_58540: arsenite-activated ATPase ArsA [K01551; EC 7.3.2.7, 7.3.-.-]
- LEP3755_17340: anion-transporting ATPase [K01551; EC 7.3.2.7, 7.3.-.-]
- LEP3755_01320: twin arginine translocase protein A [K03116]
- LEP3755_18260: Sec-independent protein translocase protein tatA/E-like protein [K03116]
- LEP3755_11160: Sec-independent protein translocase TatC [K03118]
- LEP3755_10190: signal peptidase I [K03100; EC 3.4.21.89]
- LEP3755_62300: signal peptidase I [K03100; EC 3.4.21.89]
- LEP3755_12550: signal peptidase I [K03100; EC 3.4.21.89]
- LEP3755_63140: leader peptidase I [K03100; EC 3.4.21.89]
- LEP3755_58170: lipoprotein signal peptidase [K03101; EC 3.4.23.36]
